Peptidoglycan biosynthesis in Anaerosporomusa subterranea

Class: Cell wall biogenesis. Proteins placed by automatic annotation (unreviewed entries).

Member: D-alanine--D-alanine ligase (EC 6.3.2.4). Genes: ddl (AXX12_02950, A0A154BUC1)
  2 D-alanine + ATP = D-alanyl-D-alanine + ADP + phosphate + H(+) [RHEA:11224]
Member: UDP-N-acetylmuramate dehydrogenase (EC 1.3.1.98). Genes: murB (AXX12_02180, A0A154BUQ6)
  UDP-N-acetyl-alpha-D-muramate + NADP(+) = UDP-N-acetyl-3-O-(1-carboxyvinyl)-alpha-D-glucosamine + NADPH + H(+) [RHEA:12248]
Member: glutamate racemase (EC 5.1.1.3). Genes: murI (AXX12_11140, A0A154BPE1)
  L-glutamate = D-glutamate [RHEA:12813]
Member: UDP-N-acetylmuramoyl-L-alanine--D-glutamate ligase (EC 6.3.2.9). Genes: murD (AXX12_02925, A0A154BSX1)
  UDP-N-acetyl-alpha-D-muramoyl-L-alanine + D-glutamate + ATP = UDP-N-acetyl-alpha-D-muramoyl-L-alanyl-D-glutamate + ADP + phosphate + H(+) [RHEA:16429]
Member: UDP-N-acetylglucosamine 1-carboxyvinyltransferase (EC 2.5.1.7). Genes: murA (AXX12_07880, A0A154BR51), murA (AXX12_02945, A0A154BT79)
  phosphoenolpyruvate + UDP-N-acetyl-alpha-D-glucosamine = UDP-N-acetyl-3-O-(1-carboxyvinyl)-alpha-D-glucosamine + phosphate [RHEA:18681]
Member: UDP-N-acetylmuramate--L-alanine ligase (EC 6.3.2.8). Genes: murC (AXX12_02940, A0A154BT09)
  UDP-N-acetyl-alpha-D-muramate + L-alanine + ATP = UDP-N-acetyl-alpha-D-muramoyl-L-alanine + ADP + phosphate + H(+) [RHEA:23372]
Member: UDP-N-acetylmuramoyl-L-alanyl-D-glutamate--2,6-diaminopimelate ligase (EC 6.3.2.13). Genes: murE (AXX12_02910, A0A154BTE7)
  UDP-N-acetyl-alpha-D-muramoyl-L-alanyl-D-glutamate + meso-2,6-diaminopimelate + ATP = UDP-N-acetyl-alpha-D-muramoyl-L-alanyl-gamma-D-glutamyl-meso-2,6-diaminopimelate + ADP + phosphate + H(+) [RHEA:23676]
Member: peptidoglycan glycosyltransferase (EC 2.4.99.28). Genes: rodA (AXX12_14730, A0A154BNI1)
  [GlcNAc-(1->4)-Mur2Ac(oyl-L-Ala-gamma-D-Glu-L-Lys-D-Ala-D-Ala)](n)-di-trans,octa-cis-undecaprenyl diphosphate + beta-D-GlcNAc-(1->4)-Mur2Ac(oyl-L-Ala-gamma-D-Glu-L-Lys-D-Ala-D-Ala)-di-trans,octa-cis-undecaprenyl diphosphate = [GlcNAc-(1->4)-Mur2Ac(oyl-L-Ala-gamma-D-Glu-L-Lys-D-Ala-D-Ala)](n+1)-di-trans,octa-cis-undecaprenyl diphosphate + di-trans,octa-cis-undecaprenyl diphosphate + H(+) [RHEA:23708]
Member: UDP-N-acetylmuramoyl-tripeptide--D-alanyl-D-alanine ligase (EC 6.3.2.10). Genes: murF (AXX12_02915, A0A154BT47)
  D-alanyl-D-alanine + UDP-N-acetyl-alpha-D-muramoyl-L-alanyl-gamma-D-glutamyl-meso-2,6-diaminopimelate + ATP = UDP-N-acetyl-alpha-D-muramoyl-L-alanyl-gamma-D-glutamyl-meso-2,6-diaminopimeloyl-D-alanyl-D-alanine + ADP + phosphate + H(+) [RHEA:28374]
Member: phospho-N-acetylmuramoyl-pentapeptide-transferase (EC 2.7.8.13). Genes: mraY (AXX12_02920, A0A154BT44)
  UDP-N-acetyl-alpha-D-muramoyl-L-alanyl-gamma-D-glutamyl-meso-2,6-diaminopimeloyl-D-alanyl-D-alanine + di-trans,octa-cis-undecaprenyl phosphate = di-trans,octa-cis-undecaprenyl diphospho-N-acetyl-alpha-D-muramoyl-L-alanyl-D-glutamyl-meso-2,6-diaminopimeloyl-D-alanyl-D-alanine + UMP [RHEA:28386]
Member: undecaprenyldiphospho-muramoylpentapeptide beta-N-acetylglucosaminyltransferase (EC 2.4.1.227). Genes: murG (AXX12_02935, A0A154BTA1)
  di-trans,octa-cis-undecaprenyl diphospho-N-acetyl-alpha-D-muramoyl-L-alanyl-D-glutamyl-meso-2,6-diaminopimeloyl-D-alanyl-D-alanine + UDP-N-acetyl-alpha-D-glucosamine = di-trans,octa-cis-undecaprenyl diphospho-[N-acetyl-alpha-D-glucosaminyl-(1->4)]-N-acetyl-alpha-D-muramoyl-L-alanyl-D-glutamyl-meso-2,6-diaminopimeloyl-D-alanyl-D-alanine + UDP + H(+) [RHEA:31227]
Other members. Genes: AXX12_15865 (A0A154BMC0), AXX12_11555 (A0A154BPG0), AXX12_07655 (A0A154BS28), AXX12_18445 (A0A154BSP1), AXX12_04475 (A0A154BUA6), AXX12_05155 (A0A154BUC2), AXX12_05050 (A0A154BVG2), AXX12_00910 (A0A154BW20)
